N(7)-methylguanine-tRNA biosynthesis in Thauera aminoaromatica

Class: tRNA modification. Proteins placed by automatic annotation (unreviewed entries).

Member: tRNA (guanine(46)-N(7))-methyltransferase (EC 2.1.1.33). Genes: trmB (Tmz1t_4063, C4K9C9)
  guanosine(46) in tRNA + S-adenosyl-L-methionine = N(7)-methylguanosine(46) in tRNA + S-adenosyl-L-homocysteine [RHEA:42708]
